Aromatic amino acid biosynthesis in Qingshengfaniella alkalisoli LN3S51

Genome GCF_007855645.1 (Alphaproteobacteria); 17 of 23 orthologous groups present.

- AroG2, 3-deoxy-D-arabino-heptulosonate 7-phosphate (DAHP) synthase (COG3200; EC 2.5.1.54): FPZ52_RS05080 (WP_146364315.1, 456 aa)
- AroB, 3-dehydroquinate synthetase (COG0337; EC 4.2.3.4): FPZ52_RS05595 (WP_146364506.1, 376 aa)
- AroQ, 3-dehydroquinate dehydratase (COG0757; EC 4.2.1.10): FPZ52_RS16510 (WP_146366723.1, 145 aa)
- AroE, Shikimate 5-dehydrogenase (COG0169; EC 1.1.1.25): FPZ52_RS10385 (WP_146365360.1, 278 aa), FPZ52_RS14880 (WP_276617460.1, 300 aa)
- AroK, Shikimate kinase (COG0703; EC 2.7.1.71): FPZ52_RS05600 (WP_146364508.1, 193 aa)
- AroA, 5-enolpyruvylshikimate-3-phosphate synthase (COG0128; EC 2.5.1.19): FPZ52_RS02855 (WP_146363514.1, 449 aa)
- AroC, Chorismate synthase (COG0082; EC 4.2.3.5): FPZ52_RS01040 (WP_146362879.1, 368 aa)
- PheA, Chorismate mutase (COG1605; EC 5.4.99.5): FPZ52_RS07755 (WP_146365699.1, 106 aa), FPZ52_RS09020 (WP_146365123.1, 97 aa)
- PheA2, Prephenate dehydratase (COG0077; EC 4.2.1.51): FPZ52_RS02665 (WP_146363438.1, 276 aa)
- TyrA, Prephenate dehydrogenase (COG0287; EC 1.3.1.12): FPZ52_RS01515 (WP_146363041.1, 307 aa)
- TrpE, Anthranilate/para-aminobenzoate synthases component I (COG0147): FPZ52_RS06070 (WP_146364622.1, 501 aa), FPZ52_RS09560 (WP_146365218.1, 369 aa)
- PabA, Anthranilate/para-aminobenzoate synthase component II (glutamine amidotransferase) (COG0512): FPZ52_RS06080 (WP_146364624.1, 194 aa)
- TrpD, Anthranilate phosphoribosyltransferase glycosyltransferase domain (COG0547; EC 2.4.2.18): FPZ52_RS03735 (WP_146363839.1, 327 aa), FPZ52_RS06085 (WP_146364625.1, 339 aa)
- TrpF, Phosphoribosylanthranilate isomerase (COG0135; EC 5.3.1.24): FPZ52_RS02880 (WP_146363524.1, 215 aa)
- TrpC, Indole-3-glycerol phosphate synthase (COG0134; EC 4.1.1.48): FPZ52_RS06090 (WP_146364626.1, 270 aa)
- TrpA, Tryptophan synthase alpha chain (COG0159; EC 4.2.1.20): FPZ52_RS02885 (WP_146363526.1, 264 aa)
- TrpB, Tryptophan synthase beta chain (COG0133; EC 4.2.1.20): FPZ52_RS02905 (WP_146363534.1, 406 aa)
Not found in this genome: AroGA (COG2876), AroG1 (COG0722), AroD (COG0710), AroK2 (COG1685), AroH (COG4401), TrpB2 (COG1350)
